Organism: Homo sapiens
Evidence: text mining, prediction, high-throughput screens or automatic expansion of pathway diagrams; not curated as such by hand

Text-mined or predicted regulation:
1. TP53 (Cellular tumor antigen p53) induces transcription of [this gene product] [ExTRI; PMID 11812190, 12553064]
2. NFKB1 complex induces transcription of [this gene product] [ExTRI; PMID 24338025]
3. NFKB1+NFKB2 complex induces transcription of [this gene product] [ExTRI; PMID 24338025]
4. NFKB1+REL complex induces transcription of [this gene product] [ExTRI; PMID 24338025]
5. NFKB1+RELA complex induces transcription of [this gene product] [ExTRI; PMID 24338025]
6. NFKB1+RELB complex induces transcription of [this gene product] [ExTRI; PMID 24338025]
7. NFKB2 complex induces transcription of [this gene product] [ExTRI; PMID 24338025]
8. NFKB2+REL complex induces transcription of [this gene product] [ExTRI; PMID 24338025]
9. NFKB2+RELA complex induces transcription of [this gene product] [ExTRI; PMID 24338025]
10. NFKB2+RELB complex induces transcription of [this gene product] [ExTRI; PMID 24338025]
11. REL complex induces transcription of [this gene product] [ExTRI; PMID 24338025]
12. RELA complex induces transcription of [this gene product] [ExTRI; PMID 24338025]
13. RELA+RELB complex induces transcription of [this gene product] [ExTRI; PMID 24338025]
14. RELB complex induces transcription of [this gene product] [ExTRI; PMID 24338025]
15. REL+RELA complex induces transcription of [this gene product] [ExTRI; PMID 24338025]
16. REL+RELB complex induces transcription of [this gene product] [ExTRI; PMID 24338025]
17. Transcription factors without a cited paper, each regulates transcription of [this gene product]: BATF, BCL11A, EBF1, EP300, IRF4, MEF2A, PAX5, POU2F2, RXRA, SP1, TAF1, TCF12, USF2, YY1 [ENCODE-distal]; CEBPA, CTCF, E2F4, ESR1, ETS1, FOXA1, GATA3, HNF4A, MITF, TFAP2C [PAZAR, DoRothEA confidence D]; EGR1, SPI1 [ENCODE-distal, PAZAR, DoRothEA confidence D]; FOS [ENCODE-proximal, JASPAR, PAZAR, DoRothEA confidence C]; GATA2 [ENCODE-proximal, PAZAR, DoRothEA confidence D]; JUN, JUND, STAT3 [ENCODE-proximal]; STAT1 [JASPAR, PAZAR, DoRothEA confidence C]

Target: CD59
Identifier: P13987
Protein name: CD59 glycoprotein